# Aco013228 targets

Organism: Ananas comosus
Source: PlantRegMap
Method: promoter scan with the factor's binding motif, no further support

Genes with the motif in their promoter (421):
Aco014824, Aco008473, Aco011789, Aco005869, Aco017234, Aco010606, Aco004340, Aco031876, Aco013310, Aco015600, Aco009878, Aco019403, Aco000633, Aco012018, Aco018517, Aco001245, Aco013360, Aco013581, Aco005392, Aco022845, Aco028084, Aco005478, Aco001752, Aco005626, Aco005722,
Aco002419, Aco011421, Aco018025, Aco009822, Aco026511, Aco017663, Aco029986, Aco023703, Aco007289, Aco016819, Aco009761, Aco011465, Aco021382, Aco006149, Aco029640, Aco031342, Aco030726, Aco020902, Aco002301, Aco004178, Aco009406, Aco015243, Aco008911, Aco018573, Aco015466,
Aco016229, Aco004114, Aco018567, Aco014989, Aco020397, Aco005362, Aco013590, Aco022229, Aco012489, Aco014964, Aco008476, Aco009675, Aco016065, Aco020173, Aco003786, Aco006317, Aco022106, Aco010947, Aco030354, Aco006359, Aco022393, Aco014741, Aco022585, Aco003106, Aco020782,
Aco018626, Aco009456, Aco012255, Aco026250, Aco009444, Aco028130, Aco026338, Aco011389, Aco026013, Aco014586, Aco019049, Aco015567, Aco026333, Aco017053, Aco006669, Aco020680, Aco028761, Aco021137, Aco014204, Aco022284, Aco019260, Aco014493, Aco006452, Aco007907, Aco023916,
Aco003854, Aco015387, Aco009212, Aco003002, Aco029288, Aco002159, Aco010480, Aco020311, Aco005450, Aco008823, Aco002445, Aco001144, Aco005274, Aco019790, Aco017160, Aco005523, Aco011258, Aco019352, Aco012411, Aco011834, Aco002847, Aco014128, Aco000164, Aco013755, Aco014861,
Aco008776, Aco008511, Aco008502, Aco005497, Aco014136, Aco015284, Aco008819, Aco004403, Aco014183, Aco004975, Aco022921, Aco029602, Aco023131, Aco016115, Aco000628, Aco005101, Aco005198, Aco012280, Aco001849, Aco025802, Aco005447, Aco004793, Aco031098, Aco015988, Aco016040,
Aco030256, Aco024081, Aco004530, Aco014237, Aco018353, Aco020744, Aco022296, Aco028762, Aco013072, Aco024479, Aco009455, Aco025831, Aco021668, Aco017109, Aco011500, Aco015467, Aco015504, Aco008664, Aco029219, Aco012067, Aco025460, Aco008729, Aco006492, Aco014746, Aco023516,
Aco023462, Aco003689, Aco017662, Aco021008, Aco025186, Aco003795, Aco013567, Aco021993, Aco003401, Aco016383, Aco028159, Aco019655, Aco007984, Aco017464, Aco005974, Aco000166, Aco006280, Aco005397, Aco018026, Aco004816, Aco031071, Aco002879, Aco013445, Aco004802, Aco027964,
Aco018170, Aco015095, Aco021442, Aco010911, Aco016001, Aco001523, Aco004448, Aco015927, Aco011927, Aco024041, Aco003207, Aco025070, Aco016830, Aco003211, Aco012094, Aco006660, Aco016403, Aco005983, Aco008896, Aco007332, Aco012247, Aco026797, Aco004115, Aco001182, Aco000627,
Aco028782, Aco013612, Aco004351, Aco015645, Aco007343, Aco009360, Aco023007, Aco018711, Aco022737, Aco012248, Aco017459, Aco002418, Aco010354, Aco004644, Aco003110, Aco020457, Aco017275, Aco017427, Aco005082, Aco017342, Aco001664, Aco004531, Aco023805, Aco005269, Aco005770,
Aco009384, Aco011738, Aco001598, Aco013091, Aco030500, Aco010393, Aco009349, Aco002475, Aco026020, Aco027634, Aco015745, Aco018887, Aco011906, Aco010535, Aco028980, Aco018072, Aco001445, Aco010408, Aco011047, Aco021992, Aco013628, Aco011246, Aco009341, Aco002057, Aco023790,
Aco021835, Aco008130, Aco002559, Aco025360, Aco016445, Aco005193, Aco020282, Aco002829, Aco020931, Aco017576, Aco012649, Aco000191, Aco007537, Aco025782, Aco015737, Aco020021, Aco013201, Aco027553, Aco029334, Aco003032, Aco002437, Aco004013, Aco001643, Aco031330, Aco009983,
Aco009090, Aco013990, Aco015743, Aco008235, Aco028517, Aco005149, Aco003461, Aco016086, Aco013765, Aco005570, Aco018538, Aco018446, Aco018977, Aco003587, Aco022218, Aco016397, Aco024366, Aco008440, Aco018838, Aco001180, Aco012435, Aco031377, Aco005653, Aco018832, Aco015540,
Aco031683, Aco011250, Aco007976, Aco020107, Aco003212, Aco010404, Aco021449, Aco022139, Aco011313, Aco011949, Aco008705, Aco026674, Aco019685, Aco008709, Aco000587, Aco011388, Aco010638, Aco000163, Aco000177, Aco021868, Aco012747, Aco008499, Aco004894, Aco002255, Aco020279,
Aco025134, Aco015451, Aco027478, Aco015929, Aco002954, Aco008359, Aco031102, Aco017115, Aco017707, Aco025967, Aco000872, Aco008104, Aco010501, Aco001107, Aco028274, Aco024528, Aco028309, Aco001175, Aco005535, Aco030372, Aco006668, Aco007436, Aco000815, Aco011600, Aco014833,
Aco009013, Aco000488, Aco010345, Aco008414, Aco013539, Aco029338, Aco004486, Aco014587, Aco003097, Aco014559, Aco021575, Aco017143, Aco017362, Aco029575, Aco016443, Aco023487, Aco002554, Aco017816, Aco023955, Aco025228, Aco017435, Aco010299, Aco017087, Aco018185, Aco024428,
Aco004800, Aco022196, Aco025232, Aco000664, Aco006201, Aco002077, Aco014265, Aco023461, Aco015972, Aco014624, Aco013325, Aco011133, Aco011790, Aco008451, Aco002588, Aco009611, Aco027707, Aco029460, Aco011783, Aco031099, Aco026888
